# Coenzyme metabolism > tetrahydrofolate metabolism > tetrahydrofolate deformylase (PURU)

Organism: Triticum aestivum
Source: MapMan bin assignment (PLAZA 5.0)

Genes assigned to this bin (3):
- LOC123106112 (formyltetrahydrofolate deformylase 1, mitochondrial)
- LOC123093942 (formyltetrahydrofolate deformylase 2, mitochondrial)
- LOC123099146 (formyltetrahydrofolate deformylase 2, mitochondrial)

Identifier: 7.5.9
Parent bin: Coenzyme metabolism > tetrahydrofolate metabolism
